Organism: Charadrius vociferus. Proteins placed by automatic annotation (unreviewed entries).

Sub-pathway: GDP-L-fucose from GDP-alpha-D-mannose
Step 1 of 2: GDP-mannose 4,6-dehydratase (EC 4.2.1.47). Genes: N301_12928 (A0A0A0AG55)
  GDP-alpha-D-mannose = GDP-4-dehydro-alpha-D-rhamnose + H2O [RHEA:23820]
Step 2 of 2: GDP-L-fucose synthase (EC 1.1.1.271). Genes: N301_09795 (A0A0A0AAD8)
  GDP-beta-L-fucose + NADP(+) = GDP-4-dehydro-alpha-D-rhamnose + NADPH + H(+) [RHEA:18885]

Pathway: GDP-L-fucose biosynthesis via de novo pathway (nucleotide-sugar biosynthesis) in Charadrius vociferus.
